One subsystem of KBase model GCF_000513475.1, a genome-scale metabolic model of Candidatus Babela massiliensis: 6 reactions and 2 genes.
The model file names no subsystems; reactions are grouped by the subsystem or pathway that their identifiers have in BiGG, VMH, KEGG or MetaCyc, so a group may be only a fragment of its pathway.

- NADH + NH3 + Pyruvate + H+ => H2O + NAD + L-Alanine in the cytosol. L-Alanine:NAD+ oxidoreductase (deaminating) (EC 1.4.1.1), no gene assigned.
- CO2 + L-Alanine => L-Aspartate + H+ in the cytosol. L-aspartate 4-carboxy-lyase (L-alanine-forming) (EC 4.1.1.12), no gene assigned.
- ATP + NH3 + L-Aspartate => PPi + AMP + 2 H+ + L-Asparagine in the cytosol. L-Aspartate:ammonia ligase (AMP-forming) (EC 6.3.1.1, 6.3.5.4), no gene assigned.
- CO2 + NH3 + L-Aspartate => H2O + 2 H+ + N-Carbamoyl-L-aspartate in the cytosol. N-Carbamoyl-L-aspartate amidohydrolase (EC 3.5.1.7), no gene assigned.
- L-Glutamine + D-fructose-6-phosphate <=> L-Glutamate + D-Glucosamine phosphate in the cytosol. L-glutamine:D-fructose-6-phosphate isomerase (deaminating) (EC 2.6.1.16), encoded by BABL1_RS00975.
- ATP + NH3 + L-Glutamate => ADP + Phosphate + L-Glutamine + H+ in the cytosol. L-Glutamate:ammonia ligase (ADP-forming) (EC 6.3.1.2), encoded by BABL1_RS03450.

Genes: BABL1_RS00975, BABL1_RS03450

Subsystem: Alanine, aspartate and glutamate metabolism